Organism: Brassica rapa
Source: PlantRegMap

Genes with the motif in their promoter (774):
LOC103827520, LOC103827558, LOC103827627, LOC103827697, LOC103827723, LOC103827750, LOC103827851, LOC103827863, LOC103828113, LOC103828134, LOC103828258, LOC103828290, LOC103828336, LOC103828452, LOC103828487, LOC103828520, LOC103828592, LOC103828604, LOC103828607, LOC103828631, LOC103828680, LOC103828810, LOC103828900, LOC103829035, LOC103829103,
LOC103829141, LOC103829222, LOC103829253, LOC103829290, LOC103829311, LOC103829452, LOC103829505, LOC103829599, LOC103829609, LOC103829700, LOC103829713, LOC103829829, LOC103829842, LOC103829887, LOC103829902, LOC103829974, LOC103829983, LOC103829994, LOC103830272, LOC103830509, LOC103830523, LOC103830538, LOC103830771, LOC103830979, LOC103831033,
LOC103831414, LOC103831420, LOC103831455, LOC103831464, LOC103831465, LOC103831603, LOC103831630, LOC103831666, LOC103831766, LOC103831772, LOC103831828, LOC103831897, LOC103831916, LOC103831994, LOC103832067, LOC103832119, LOC103832237, LOC103832267, LOC103832372, LOC103832401, LOC103832414, LOC103832450, LOC103832576, LOC103832581, LOC103832588,
LOC103832635, LOC103832638, LOC103832687, LOC103832802, LOC103832871, LOC103832944, LOC103833095, LOC103833108, LOC103833177, LOC103833183, LOC103833271, LOC103833272, LOC103833338, LOC103833371, LOC103833379, LOC103833386, LOC103833410, LOC103833479, LOC103833529, LOC103833543, LOC103833630, LOC103833705, LOC103833762, LOC103833829, LOC103833989,
LOC103834141, LOC103834199, LOC103834265, LOC103834337, LOC103834362, LOC103834464, LOC103834466, LOC103834550, LOC103834595, LOC103834655, LOC103834661, LOC103834786, LOC103834791, LOC103834798, LOC103834811, LOC103834831, LOC103834832, LOC103834915, LOC103834952, LOC103835221, LOC103835500, LOC103835598, LOC103835668, LOC103835680, LOC103835819,
LOC103835834, LOC103835908, LOC103835912, LOC103836021, LOC103836104, LOC103836198, LOC103836277, LOC103836294, LOC103836370, LOC103836384, LOC103836502, LOC103836630, LOC103836674, LOC103836680, LOC103836688, LOC103836703, LOC103836846, LOC103836898, LOC103836930, LOC103836933, LOC103837136, LOC103837173, LOC103837225, LOC103837268, LOC103837295,
LOC103837351, LOC103837487, LOC103837609, LOC103837613, LOC103837651, LOC103837922, LOC103837973, LOC103838042, LOC103838146, LOC103838259, LOC103838356, LOC103838370, LOC103838371, LOC103838395, LOC103838475, LOC103838483, LOC103838491, LOC103838515, LOC103838581, LOC103838596, LOC103838718, LOC103838719, LOC103838735, LOC103838752, LOC103838777,
LOC103838786, LOC103838793, LOC103838988, LOC103839050, LOC103839081, LOC103839307, LOC103839347, LOC103839359, LOC103839485, LOC103839523, LOC103839546, LOC103839547, LOC103839606, LOC103839613, LOC103839645, LOC103839700, LOC103839744, LOC103839745, LOC103839843, LOC103839852, LOC103840014, LOC103840065, LOC103840150, LOC103840153, LOC103840217,
LOC103840299, LOC103840362, LOC103840426, LOC103840429, LOC103840451, LOC103840459, LOC103840546, LOC103840573, LOC103840633, LOC103840700, LOC103840785, LOC103840901, LOC103840909, LOC103841196, LOC103841245, LOC103841278, LOC103841381, LOC103841384, LOC103841465, LOC103841566, LOC103841642, LOC103841697, LOC103841709, LOC103841774, LOC103841856,
LOC103841876, LOC103841933, LOC103841935, LOC103842033, LOC103842035, LOC103842055, LOC103842061, LOC103842062, LOC103842070, LOC103842117, LOC103842208, LOC103842246, LOC103842427, LOC103842448, LOC103842772, LOC103842990, LOC103842991, LOC103843216, LOC103843295, LOC103843375, LOC103843376, LOC103843425, LOC103843468, LOC103843592, LOC103843598,
LOC103843619, LOC103843658, LOC103843667, LOC103843692, LOC103843790, LOC103843815, LOC103843816, LOC103843883, LOC103843952, LOC103844006, LOC103844052, LOC103844074, LOC103844076, LOC103844156, LOC103844231, LOC103844287, LOC103844330, LOC103844545, LOC103844634, LOC103844773, LOC103844801, LOC103844839, LOC103844869, LOC103844953, LOC103845043,
LOC103845047, LOC103845049, LOC103845093, LOC103845095, LOC103845232, LOC103845245, LOC103845246, LOC103845301, LOC103845341, LOC103845349, LOC103845460, LOC103845498, LOC103845530, LOC103845633, LOC103845634, LOC103845840, LOC103845879, LOC103845899, LOC103845904, LOC103845964, LOC103846043, LOC103846086, LOC103846105, LOC103846123, LOC103846124,
LOC103846136, LOC103846146, LOC103846187, LOC103846246, LOC103846332, LOC103846418, LOC103846463, LOC103846519, LOC103846744, LOC103846746, LOC103846917, LOC103847055, LOC103847079, LOC103847085, LOC103847193, LOC103847216, LOC103847259, LOC103847293, LOC103847362, LOC103847400, LOC103847652, LOC103847745, LOC103847882, LOC103847997, LOC103848293,
LOC103848372, LOC103848457, LOC103848687, LOC103848824, LOC103848848, LOC103848941, LOC103849000, LOC103849011, LOC103849092, LOC103849176, LOC103849213, LOC103849277, LOC103849279, LOC103849307, LOC103849334, LOC103849821, LOC103849905, LOC103850031, LOC103850069, LOC103850312, LOC103850369, LOC103850402, LOC103850481, LOC103850623, LOC103850645,
LOC103850742, LOC103850744, LOC103850766, LOC103850981, LOC103850982, LOC103851011, LOC103851148, LOC103851225, LOC103851337, LOC103851372, LOC103851374, LOC103851414, LOC103851485, LOC103851490, LOC103851540, LOC103851541, LOC103851586, LOC103851594, LOC103851764, LOC103851770, LOC103851834, LOC103851851, LOC103851857, LOC103851916, LOC103851941,
LOC103852000, LOC103852036, LOC103852115, LOC103852194, LOC103852251, LOC103852394, LOC103852398, LOC103852434, LOC103852439, LOC103852500, LOC103852630, LOC103852666, LOC103852694, LOC103852695, LOC103852738, LOC103852824, LOC103852890, LOC103853054, LOC103853111, LOC103853114, LOC103853136, LOC103853177, LOC103853220, LOC103853278, LOC103853380,
LOC103853504, LOC103853560, LOC103853697, LOC103853741, LOC103853785, LOC103853839, LOC103853847, LOC103853998, LOC103854000, LOC103854044, LOC103854081, LOC103854112, LOC103854287, LOC103854402, LOC103854406, LOC103854417, LOC103854439, LOC103854465, LOC103854504, LOC103854529, LOC103854611, LOC103854651, LOC103854723, LOC103854840, LOC103855054,
LOC103855072, LOC103855142, LOC103855147, LOC103855171, LOC103855324, LOC103855425, LOC103855565, LOC103855569, LOC103855579, LOC103855635, LOC103855684, LOC103855772, LOC103855827, LOC103855945, LOC103855950, LOC103855961, LOC103856027, LOC103856043, LOC103856049, LOC103856112, LOC103856223, LOC103856224, LOC103856243, LOC103856276, LOC103856400,
LOC103856411, LOC103856479, LOC103856551, LOC103856564, LOC103856631, LOC103856638, LOC103856646, LOC103856683, LOC103856724, LOC103856727, LOC103856729, LOC103856924, LOC103856951, LOC103856953, LOC103856957, LOC103857021, LOC103857113, LOC103857120, LOC103857185, LOC103857187, LOC103857282, LOC103857306, LOC103857375, LOC103857410, LOC103857430,
LOC103857521, LOC103857599, LOC103857776, LOC103857831, LOC103858084, LOC103858087, LOC103858121, LOC103858202, LOC103858251, LOC103858256, LOC103858271, LOC103858296, LOC103858311, LOC103858372, LOC103858482, LOC103858550, LOC103858603, LOC103858604, LOC103858608, LOC103858632, LOC103858647, LOC103858664, LOC103858716, LOC103858751, LOC103858789,
LOC103858964, LOC103859006, LOC103859076, LOC103859227, LOC103859313, LOC103859333, LOC103859410, LOC103859411, LOC103859417, LOC103859481, LOC103859519, LOC103859703, LOC103859707, LOC103859716, LOC103859721, LOC103859872, LOC103859927, LOC103860024, LOC103860057, LOC103860134, LOC103860150, LOC103860219, LOC103860225, LOC103860313, LOC103860318,
LOC103860513, LOC103860530, LOC103860601, LOC103860606, LOC103860608, LOC103860615, LOC103860694, LOC103860735, LOC103860739, LOC103860791, LOC103860885, LOC103860905, LOC103860909, LOC103860964, LOC103861085, LOC103861135, LOC103861143, LOC103861159, LOC103861267, LOC103861404, LOC103861480, LOC103861541, LOC103861555, LOC103861556, LOC103861631,
LOC103861666, LOC103861710, LOC103861769, LOC103861807, LOC103861862, LOC103861962, LOC103861968, LOC103861995, LOC103862048, LOC103862081, LOC103862147, LOC103862212, LOC103862285, LOC103862286, LOC103862299, LOC103862416, LOC103862486, LOC103862709, LOC103862723, LOC103862774, LOC103862775, LOC103862784, LOC103863021, LOC103863040, LOC103863252,
LOC103863258, LOC103863260, LOC103863272, LOC103863279, LOC103863307, LOC103863452, LOC103863505, LOC103863549, LOC103863588, LOC103863643, LOC103863809, LOC103863833, LOC103863846, LOC103864004, LOC103864010, LOC103864024, LOC103864337, LOC103864364, LOC103864397, LOC103864572, LOC103864709, LOC103864773, LOC103864925, LOC103864949, LOC103864968,
LOC103864969, LOC103864970, LOC103864972, LOC103864986, LOC103865000, LOC103865031, LOC103865152, LOC103865219, LOC103865220, LOC103865231, LOC103865272, LOC103865364, LOC103865465, LOC103865548, LOC103865549, LOC103865657, LOC103865696, LOC103865864, LOC103865900, LOC103866086, LOC103866246, LOC103866260, LOC103866273, LOC103866299, LOC103866357,
LOC103866399, LOC103866701, LOC103866703, LOC103866813, LOC103866868, LOC103866884, LOC103866896, LOC103867002, LOC103867015, LOC103867154, LOC103867283, LOC103867423, LOC103867464, LOC103867556, LOC103867688, LOC103867704, LOC103867806, LOC103867928, LOC103868009, LOC103868030, LOC103868031, LOC103868042, LOC103868107, LOC103868115, LOC103868206,
LOC103868358, LOC103868372, LOC103868431, LOC103868512, LOC103868539, LOC103868600, LOC103868609, LOC103868679, LOC103868712, LOC103868779, LOC103868816, LOC103868840, LOC103868912, LOC103868986, LOC103869089, LOC103869162, LOC103869189, LOC103869269, LOC103869303, LOC103869304, LOC103869729, LOC103869772, LOC103869799, LOC103869819, LOC103869950,
LOC103869967, LOC103870106, LOC103870211, LOC103870240, LOC103870282, LOC103870428, LOC103870446, LOC103870466, LOC103870514, LOC103870522, LOC103870524, LOC103870533, LOC103870559, LOC103870560, LOC103870635, LOC103870681, LOC103870688, LOC103870834, LOC103870861, LOC103870921, LOC103870922, LOC103871038, LOC103871455, LOC103871464, LOC103871542,
LOC103871576, LOC103871625, LOC103871698, LOC103871700, LOC103871717, LOC103871845, LOC103871872, LOC103871914, LOC103871923, LOC103871957, LOC103872031, LOC103872115, LOC103872289, LOC103872312, LOC103872360, LOC103872363, LOC103872368, LOC103872403, LOC103872513, LOC103872579, LOC103872595, LOC103872602, LOC103872623, LOC103872674, LOC103872715,
LOC103872815, LOC103872818, LOC103872845, LOC103872960, LOC103872969, LOC103873005, LOC103873119, LOC103873197, LOC103873247, LOC103873315, LOC103873346, LOC103873398, LOC103873440, LOC103873541, LOC103873579, LOC103873599, LOC103873656, LOC103873715, LOC103873837, LOC103873992, LOC103874030, LOC103874156, LOC103874300, LOC103874318, LOC103874391,
LOC103874566, LOC103874747, LOC103874751, LOC103874907, LOC103874962, LOC103874974, LOC103875066, LOC103875118, LOC103875147, LOC103875164, LOC103875183, LOC103875382, LOC103875407, TRNAE-UUC, TRNAG-CCC, TRNAG-GCC, TRNAI-AAU, TRNAK-UUU, TRNAM-CAU, TRNAQ-UUG, TRNAR-UCU, TRNAT-AGU, TRNAV-CAC, TRNAY-GUA

Regulon: LOC103874639 targets
